One subsystem of EMBL GEMs Gordonia aichiensis NBRC 108223, a genome-scale metabolic model of Gordonia aichiensis NBRC 108223: 6 reactions and 9 genes.
The model file names no subsystems; reactions are grouped by the subsystem or pathway that their identifiers have in BiGG, VMH, KEGG or MetaCyc, so a group may be only a fragment of its pathway.

reaction | equation | compartment | EC | gene rule | PMID
Isocitrate lyase | Isocitrate -> Glyoxylate + Succinate | cytosol | 4.1.3.1 | WP_005172041.1 | -
Malate synthase | Acetyl-CoA + Glyoxylate + H2O -> CoA + H+ + L-Malate | cytosol | 2.3.3.9 | WP_005176959.1 | -
Inorganic diphosphatase | H2O + Diphosphate -> H+ + 2 Phosphate | cytosol | 3.6.1.1 | WP_005169151.1 or WP_005169388.1 or WP_005173581.1 or WP_005175586.1 or WP_005175747.1 | -
Inorganic triphosphatase | H2O + Inorganic triphosphate -> H+ + Phosphate + Diphosphate | cytosol | 3.6.1.25 | WP_005169388.1 or WP_005175747.1 | -
Phosphoenolpyruvate carboxylase | CO2 + H2O + Phosphoenolpyruvate -> H+ + Oxaloacetate + Phosphate | cytosol | 4.1.1.31 | WP_005173299.1 | -
Phosphoenolpyruvate carboxykinase | ATP + Oxaloacetate -> ADP + CO2 + Phosphoenolpyruvate | cytosol | 4.1.1.49 | WP_005178308.1 | -

Genes: WP_005172041.1, WP_005176959.1, WP_005169151.1, WP_005169388.1, WP_005173581.1, WP_005175586.1, WP_005175747.1, WP_005173299.1, WP_005178308.1

Subsystem: Anaplerotic Reactions